Pathway: Glycerolipid metabolism - Prunus persica (peach)
KEGG pathway pper00561
Organism: Prunus persica (peach) (Eukaryotes > Plants > Eudicots > Rose family)
Projected from a reference pathway through KEGG orthologs, so not all of it need apply to this organism.
Class: Metabolism > Lipid metabolism

Triacylglycerol biosynthesis (module M00089, complete in this genome)
Step 1: sn-Glycerol 3-phosphate => 1-Acyl-sn-glycerol 3-phosphate. sn-Glycerol 3-phosphate + Acyl-CoA <=> 1-Acyl-sn-glycerol 3-phosphate + CoA (R00851, EC 2.3.1.15). Catalysed by glycerol-3-phosphate O-acyltransferase: 18777342; glycerol-3-phosphate O-acyltransferase 3/4: 18768434; glycerol-3-phosphate acyltransferase: 18783390, 18784694, 18774839, 18791641, 18785057, 18788088.
Step 2: 1-Acyl-sn-glycerol 3-phosphate => Phosphatidate. Phosphatidate + CoA <=> 1-Acyl-sn-glycerol 3-phosphate + Acyl-CoA (R02241, EC 2.3.1.51). Catalysed by 1-acyl-sn-glycerol-3-phosphate acyltransferase: 18771275; lysocardiolipin and lysophospholipid acyltransferase: 18766882, 18790154; lysophospholipid acyltransferase: 18776888; lysophosphatidic acid acyltransferase / lysophosphatidylinositol acyltransferase: 18779661, 18780476, 18770800; TAG lipase / steryl ester hydrolase / phospholipase A2 / LPA acyltransferase: 18771147.
Step 3: Phosphatidate => 1,2-Diacyl-sn-glycerol. Phosphatidate + H2O <=> 1,2-Diacyl-sn-glycerol + Orthophosphate (R02239, EC 3.1.3.4). Catalysed by phosphatidate phosphatase LPIN: 18772211, 18793032; diacylglycerol diphosphate phosphatase / phosphatidate phosphatase: 18782849, 18776991, 18794037, 18793307.
Step 4: 1,2-Diacyl-sn-glycerol => Triacylglycerol. Triacylglycerol + CoA <=> 1,2-Diacyl-sn-glycerol + Acyl-CoA (R02251, EC 2.3.1.20). Catalysed by diacylglycerol O-acyltransferase 1: 18769247; diacylglycerol O-acyltransferase 2, plant: 18769314, 18770819; diacylglycerol O-acyltransferase 3, plant: 18792093; diacylglycerol/phytol O-acyltransferase: 18773000, 18782762.

Acylglycerol degradation (module M00098, complete in this genome)
Step 1: Triacylglycerol => 1,2-Diacyl-sn-glycerol. Triacylglycerol + H2O <=> 1,2-Diacyl-sn-glycerol + Fatty acid (R02250, EC 3.1.1.3). Catalysed by TAG lipase / steryl ester hydrolase / phospholipase A2 / LPA acyltransferase: 18771147.
Step 2: 1,2-Diacyl-sn-glycerol => 1-Acylglycerol. 1,2-Diacyl-sn-glycerol + H2O <=> 1-Acylglycerol + Fatty acid (R02687, EC 3.1.1.3). Catalysed by TAG lipase / steryl ester hydrolase / phospholipase A2 / LPA acyltransferase: 18771147.
Step 3: 1-Acylglycerol => Glycerol. 1-Acylglycerol + H2O <=> Glycerol + Fatty acid (R01351, EC 3.1.1.23). Catalysed by acylglycerol lipase: 18767210, 18780439, 18789489, 18777545.

Sulfoquinovosyldiacylglycerol (SQDG) biosynthesis, glucose-1P => SQDG (module M01048, complete in this genome)
Step 1: D-Glucose 1-phosphate => UDP-glucose. UTP + D-Glucose 1-phosphate <=> Diphosphate + UDP-glucose (R00289, EC 2.7.7.9). Catalysed by UTP---glucose-1-phosphate uridylyltransferase: 18786699.
Step 2: UDP-glucose => UDP-6-sulfoquinovose. UDP-glucose + Sulfite <=> UDP-6-sulfoquinovose + H2O (R05775, EC 3.13.1.1). Catalysed by UDP-sulfoquinovose synthase: 18790466.
Step 3: UDP-6-sulfoquinovose + 1,2-Diacyl-sn-glycerol => Sulfoquinovosyldiacylglycerol. UDP-6-sulfoquinovose + 1,2-Diacyl-sn-glycerol <=> Sulfoquinovosyldiacylglycerol + UDP (R06867). Catalysed by sulfoquinovosyltransferase: 18772146.

Further reactions
sn-Glycerol 3-phosphate => Glycerol. sn-Glycerol 3-phosphate + H2O <=> Glycerol + Orthophosphate (R00841, EC 3.1.3.21). Catalysed by (DL)-glycerol-3-phosphatase: 18791504.
Glycerol => sn-Glycerol 3-phosphate. ATP + Glycerol <=> ADP + sn-Glycerol 3-phosphate (R00847, EC 2.7.1.30). Catalysed by glycerol kinase: 18781759.
1,2-Diacyl-sn-glycerol => Phosphatidate. ATP + 1,2-Diacyl-sn-glycerol <=> ADP + Phosphatidate (R02240, EC 2.7.1.107). Catalysed by diacylglycerol kinase (ATP): 18776799, 18783578, 18780589, 18779616, 18790830, 109950636.
1,2-Diacyl-3-beta-D-galactosyl-sn-glycerol => Digalactosyl-diacylglycerol. 1,2-Diacyl-3-beta-D-galactosyl-sn-glycerol + UDP-alpha-D-galactose <=> Digalactosyl-diacylglycerol + UDP (R04469, EC 2.4.1.241). Catalysed by digalactosyldiacylglycerol synthase: 18786635, 18771456.
Digalactosyl-diacylglycerol => 1,2-Diacyl-3-beta-D-galactosyl-sn-glycerol. Digalactosyl-diacylglycerol + H2O <=> 1,2-Diacyl-3-beta-D-galactosyl-sn-glycerol + D-Galactose (R04470, EC 3.2.1.22). Catalysed by alpha-galactosidase: 18787190, 18778255, 18788797.
1,2-Diacyl-3-beta-D-galactosyl-sn-glycerol => 1,2-Diacyl-3-O-[beta-D-galactosyl-(1->6)-beta-D-galactosyl]-sn-glycerol. 2 1,2-Diacyl-3-beta-D-galactosyl-sn-glycerol <=> 1,2-Diacyl-3-O-[beta-D-galactosyl-(1->6)-beta-D-galactosyl]-sn-glycerol + 1,2-Diacyl-sn-glycerol (R04472, EC 2.4.1.184). Catalysed by galactolipid galactosyltransferase: 18789016.
1,2-Diacyl-sn-glycerol => 1,2-Diacyl-3-beta-D-galactosyl-sn-glycerol. UDP-alpha-D-galactose + 1,2-Diacyl-sn-glycerol <=> UDP + 1,2-Diacyl-3-beta-D-galactosyl-sn-glycerol (R02691, EC 2.4.1.46). Catalysed by 1,2-diacylglycerol 3-beta-galactosyltransferase: 18770365, 18793552.
1,2-Diacyl-sn-glycerol => Triacylglycerol. Phospholipid + 1,2-Diacyl-sn-glycerol <=> Lysophospholipid + Triacylglycerol (R05333, EC 2.3.1.158). Catalysed by phospholipid:diacylglycerol acyltransferase: 18774807, 18771381.
D-Glyceraldehyde <=> D-Glycerate. D-Glyceraldehyde + NAD+ + H2O <=> D-Glycerate + NADH + H+ (R01752, EC 1.2.1.3). Catalysed by aldehyde dehydrogenase (NAD+): 18778473, 18769757, 18777134, 18788627, 18789616; aldehyde dehydrogenase family 7 member A1: 18770979.
D-Glycerate => 3-Phospho-D-glycerate. ATP + D-Glycerate <=> ADP + 3-Phospho-D-glycerate (R01514, EC 2.7.1.31). Catalysed by D-glycerate 3-kinase: 18782619.
Glycerol <=> D-Glyceraldehyde. Glycerol + NADP+ <=> D-Glyceraldehyde + NADPH + H+ (R01041, EC 1.1.1.2). Catalysed by alcohol dehydrogenase (NADP+): 18772879, 18774610, 18773134, 18789195, 18773883, 109949905, 18772554.

Modules complete in this genome
Acylglycerol degradation (M00098)
Triacylglycerol biosynthesis (M00089)
Sulfoquinovosyldiacylglycerol (SQDG) biosynthesis, glucose-1P => SQDG (M01048)
